oleate biosynthesis II (animals and fungi) in Minicystis rosea
Subsystem of Minicystis-rosea (paromita98/RECONSTRUCTION-OF-GENOME-SCALE-METABOLIC-MODEL), a genome-scale metabolic model of Minicystis rosea. It holds 15 reactions and 4 genes.

reaction | equation | compartment | EC | gene rule | PMID
rxn00943_c0: Palmitoyl-CoA hydrolase | H2O + Palmitoyl-CoA => H+ + CoA + Palmitate | cytosol | 3.1.2.2 | - | -
rxn06134_c0: MGDG specific palmitate delta-7 desaturase  [SP:A8J015_CHLRE] | 2 H+ + O2 + strcoa + 2 Ferrocytochrome b5 => 2 H2O + Oleoyl-CoA + 2 Ferricytochrome b5 | cytosol | 1.14.19.1 | NZ_CP016211_1_12630761_12631453 or NZ_CP016211_1_12665588_12664677 or NZ_CP016211_1_735998_735138 or NZ_CP016211_1_9236601_9237389 | -
rxn11711_c0: Oleoyl-CoA hydrolase | H2O + Oleoyl-CoA => H+ + CoA + Oleate | cytosol | 3.1.2.2 | - | -
rxn08439_c0: decanoyl-CoA hydrolase | H2O + Decanoyl-CoA => H+ + CoA + Decanoate | cytosol | 3.1.2.2 | - | -
rxn08440_c0: lauroyl-CoA hydrolase | H2O + Lauroyl-CoA => H+ + CoA + ddca | cytosol | 3.1.2.2 | - | -
rxn08441_c0: myristoyl-CoA hydrolase | H2O + Myristoyl-CoA => H+ + CoA + Myristic acid | cytosol | 3.1.2.2 | - | -
rxn08444_c0: Stearoyl-CoA hydrolase | H2O + strcoa => H+ + CoA + ocdca | cytosol | 3.1.2.2 | - | -
rxn11710_c0: Icosanoyl-CoA hydrolase | H2O + Icosanoyl-CoA => 2 H+ + CoA + Arachidic acid | cytosol | 3.1.2.2 | - | -
rxn11712_c0: Linoleoyl-CoA hydrolase | H2O + Linoleoyl-CoA => 2 H+ + CoA + Linoleate | cytosol | 3.1.2.2 | - | -
rxn11713_c0: rxn11713 | H2O + alpha-Linolenoyl-CoA => 2 H+ + CoA + Linolenate | cytosol | 3.1.2.2 | - | -
rxn11714_c0: rxn11714 | H2O + (5Z,8Z,11Z,14Z,17Z)-Icosapentaenoyl-CoA => 2 H+ + CoA + Eicosapentaenoic acid | cytosol | 3.1.2.2 | - | -
rxn11715_c0: rxn11715 | H2O + (4Z,7Z,10Z,13Z,16Z,19Z)-Docosahexaenoyl-CoA => 2 H+ + CoA + Docosahexaenoic acid | cytosol | 3.1.2.2 | - | -
rxn11716_c0: rxn11716 | H2O + gamma-Linolenoyl-CoA => 2 H+ + CoA + Gamolenic acid | cytosol | 3.1.2.2 | - | -
rxn11717_c0: rxn11717 | H2O + 8,11,14-Icosatrienoyl-CoA => 2 H+ + CoA + 8,11,14-Icosatrienoate | cytosol | 3.1.2.2 | - | -
rxn11718_c0: rxn11718 | H2O + Arachidonyl-CoA => 2 H+ + CoA + Arachidonate | cytosol | 3.1.2.2 | - | -

Genes: NZ_CP016211_1_12630761_12631453, NZ_CP016211_1_12665588_12664677, NZ_CP016211_1_735998_735138, NZ_CP016211_1_9236601_9237389